Organism: Chara braunii
Source: MapMan bin assignment (PLAZA 5.0)

Genes assigned to this bin (1):
- CBR_g46861

MapMan bin: DNA damage response > homologous recombination repair (HR) > BRCC DNA-damage response complex > component BRCC36
Identifier: 14.3.2.2
Parent bin: DNA damage response > homologous recombination repair (HR) > BRCC DNA-damage response complex
